Alzheimer disease - Canis lupus familiaris (dog) (part 1 of 2)
KEGG pathway cfa05010
Organism: Canis lupus familiaris (dog) (Eukaryotes > Animals > Mammals > Carnivora)
Genes are placed on KEGG's reference pathway by orthology. The organism may not use every step.
Class: Human Diseases > Neurodegenerative disease

Alzheimer disease (AD) is a chronic disorder that slowly destroys neurons and causes serious cognitive disability. AD is associated with senile plaques and neurofibrillary tangles (NFTs). Amyloid-beta (Abeta), a major component of senile plaques, has various pathological effects on cell and organelle function. To date genetic studies have revealed four genes that may be linked to autosomal dominant or familial early onset AD (FAD). These four genes include: amyloid precursor protein (APP), presenilin 1 (PS1), presenilin 2 (PS2) and apolipoprotein E (ApoE). All mutations associated with APP and PS proteins can lead to an increase in the production of Abeta peptides, specfically the more amyloidogenic form, Abeta42. It was proposed that Abeta form Ca2+ permeable pores and bind to and modulate multiple synaptic proteins, including NMDAR, mGluR5 and VGCC, leading to the overfilling of neurons with calcium ions. Consequently, cellular Ca2+ disruptions will lead to neuronal apoptosis, autophagy deficits, mitochondrial abnormality, defective neurotransmission, impaired synaptic plasticity and neurodegeneration in AD. FAD-linked PS1 mutation downregulates the unfolded protein response and leads to vulnerability to ER stress.

Interactions and regulation
  APP binds NAE1 and APBB1.
  APP inhibits GAPDH group (GAPDH, 100683724 [GAPDH], 100685666 [GAPDH], 100688969 [GAPDH], 102151775 [GAPDH], 102152592 [GAPDH], 102154094 [GAPDH], 106558049 [GAPDH], 106558132 [GAPDH], 106558345 [GAPDH], 106559470 [GAPDH], 106559694 [GAPDH], 106560188 [GAPDH], 111089999 [GAPDH], 111094513 [GAPDH], 477441 [GAPDH], 481849 [GAPDH], 610338 [GAPDH]).
  MAPT inhibits NDUFB2 group (NDUFB2, NDUFB6, NDUFB3, COXFA4, NDUFA1, NDUFA6, NDUFB9, NDUFA5, NDUFS5, NDUFA12, NDUFS3, NDUFV1, NDUFA13, NDUFB7, NDUFA7, NDUFA11, NDUFS7, NDUFC2, NDUFA9, NDUFB8, NDUFA2, NDUFV3, NDUFB4, NDUFS6, NDUFB5, NDUFS1, NDUFS2, NDUFS4, NDUFAB1, NDUFB10, NDUFV2, NDUFA8, NDUFB11, COXFA4L2, NDUFC1, NDUFA10, NDUFS8, ND1, ND2, ND3, ND4L, ND4, ND5, ND6, 100682956 [NDUFA4], 100683682 [NDUFAB1], 100683951 [NDUFA5], 100684768 [NDUFA4], 100686889 [NDUFA4], 100688724 [NDUFA4], 100688835 [NDUFA5], 100855914 [NDUFA3], 102151506 [NDUFA3], 102154025 [NDUFA1], 102154590 [NDUFB5], 106557778 [NDUFA1], 111096466 [NDUFB1], 119870103 [NDUFA5], 119874008 [NDUFA4], 481033 [NDUFA1]).
  Manganese(2+) inhibits SDHB/SDHA/SDHC.
  RTN4/RTN3/111098536 [RTN3] inhibits BACE2/BACE1/100684381 [BACE2].
  Hg inhibits MME.
  The complex of APOE + LPL activates LRP1.
  Amyloid beta protein 40/Amyloid beta protein 42 activates PPID.
  Amyloid beta protein 40/Amyloid beta protein 42 inhibits COX7B2 group (COX7B2, COX5B, COX7A2L, COX8A, COX5A, COX4I1, COX6A2, COX4I2, COX7C, COX7A1, COX1, COX2, COX3, 100683076 [COX7B], 100684842 [COX7B], 100684983 [COX7B], 100686500 [COX7A], 100686510 [COX7B], 100686580 [COX6B], 102151754 [COX7C], 102152785 [COX7B], 102153059 [COX7C], 102155410 [COX7C], 102156642 [COX6B], 102156968 [COX6A], 106558390 [COX8], 119863903 [COX7A], 119870901 [COX6B], 477508 [COX6A], 612644 [COX6B]) and HSD17B10.
  PPID activates VDAC1 group (VDAC1, SLC25A4, VDAC2, SLC25A6, SLC25A31, SLC25A5, VDAC3, PPIF, 102152873 [VDAC1]).
  CYCS/100689004 [CYC] activates CASP9.
  CASP9 activates CASP3.
  APAF1 activates CASP9.
  Amyloid beta protein 40/Amyloid beta protein 42 activates TNFRSF1A/FAS, CHRM3 group (CHRM3, CHRM1, GRM5, CHRM5), AGER, GRIN2C group (GRIN2C, GRIN2D, GRIN2A, GRIN1, GRIN2B), CACNA1C group (CACNA1C, CACNA1F, CACNA1D, CACNA1S) and CHRNA7.
  Amyloid beta protein 40/Amyloid beta protein 42 indirectly activates DKK2/DKK4/DKK1.
  CHRM3 group activates GNAQ.
  GNAQ activates PLCB2 group (PLCB2, PLCB3, PLCB4, PLCB1).
  PLCB2 group activates D-myo-Inositol 1,4,5-trisphosphate.
  D-myo-Inositol 1,4,5-trisphosphate activates ITPR1/ITPR3/ITPR2.
  TNFRSF1A/FAS activates FADD.
  FADD activates CASP8.
  CASP8 activates BID and CASP3.
  DKK2/DKK4/DKK1 inhibits WNT8A group (WNT8A, WNT7B, WNT3A, WNT9A, WNT2B, WNT5A, WNT11, WNT1, WNT10B, WNT5B, WNT8B, WNT6, WNT10A, WNT9B, WNT7A, WNT3, WNT2, WNT16, WNT4).
  WNT8A group activates the complex of LRP5/LRP6 + FZD6 group (FZD6, FZD1, FZD4, FZD3, FZD10, FZD8, FZD7, FZD9, FZD2, 119863906 [FZD5_8]).
  The complex of LRP5/LRP6 + FZD6 group activates DVL1/DVL3/DVL2.
  DVL1/DVL3/DVL2 inhibits GSK3B.
  GSK3B activates MAPT by phosphorylation.
  GSK3B inhibits CTNNB1 by phosphorylation.
  MAPT inhibits TUBA5 group (TUBA5, TUBA1C, TUBA4A, TUBA8, TUBAL3, 106557476 [TUBA], 119866377 [TUBA], 477570 [TUBA], 608051 [TUBA], 610636 [TUBA]) and TUBB4A group (TUBB4A, TUBB4B, TUBB3, TUBB, TUBB2A, TUBB6, TUBB1, 478702 [TUBB], 491231 [TUBB]).
  AGER activates NOX4/CYBB and HRAS/KRAS/NRAS.
  HRAS/KRAS/NRAS activates BRAF/RAF1/ARAF.
  BRAF/RAF1/ARAF activates MAP2K1/MAP2K2 by phosphorylation.
  MAP2K1/MAP2K2 activates MAPK3/MAPK1 by phosphorylation.
  NOX4/CYBB activates Superoxide.
  Superoxide activates NFKB1/RELA.
  NFKB1/RELA induces expression of NOS2, PTGS2, TNF, IL6, IL1A/IL1B and CSF1.
  Calcium cation activates PPP3CA group (PPP3CA, PPP3CB, PPP3CC, PPP3R2, PPP3R1), NOS1, CAPN2/CAPN1 and CALM2 group (CALM2, CALM3, CALML4, CALM1, CALML5, CALML6, 102153034 [CALM]).
  Calcium cation indirectly activates MAPK3/MAPK1.
  MAPK3/MAPK1 activates CASP3.
  CALM2 group activates PPP3CA group.
  PPP3CA group activates BAD by dephosphorylation.
  PPP3CA group activates GSK3B.
  GSK3B activates BRAF/RAF1/ARAF and MAP2K1/MAP2K2 by phosphorylation.
  NOS1 activates Nitric oxide.
  Nitric oxide activates Peroxynitrite.
  CAPN2/CAPN1 activates CDK5R1.
  PSEN1/PSEN2 activates RYR3 and ITPR1/ITPR3/ITPR2.
  PSEN1/PSEN2 inhibits EIF2AK3 and ERN1.
  PSEN1/PSEN2 indirectly inhibits ATF6.
  EIF2AK3 activates EIF2S1.
  EIF2S1 activates ATF4.
  ATF4 induces expression of DDIT3.
  ERN1 activates XBP1.
  ERN1 binds TRAF2.
  TRAF2 activates MAP3K5.
  MAP3K5 activates MAP2K7 by phosphorylation.
  MAP2K7 activates MAPK9/MAPK8/MAPK10 by phosphorylation.
  ATF6 induces expression of XBP1 and DDIT3.
  Amyloid beta protein 40/Amyloid beta protein 42 inhibits the complex of PSMB7 group (PSMB7, PSMB5, PSMA5, PSMA8, PSMA4, PSMA7, PSMB1, PSMB2, PSMB4, PSMA2, PSMA1, PSMA6, PSMA3, PSMB3, PSMB6, 100683681 [PSMA1], 100686432 [PSMA1], 100686569 [PSMA6], 100687060 [PSMA6], 100687556 [PSMA4], 102152879 [PSMA1], 610188 [PSMA1]) + PSMD4 group (PSMD4, PSMD1, PSMC1, PSMC4, ADRM1, PSMC2, PSMD13, PSMC3, PSMD8, PSMD9, PSMC6, PSMD2, PSMD14, PSMD7, PSMD12, PSMC5, PSMD11, PSMD6, PSMD3, SEM1, 100687152 [PSMC3], 100687259 [PSMC6]).
  CASP12 activates CASP3.
  Zinc cation activates GSK3B.
  Amyloid beta protein 40/Amyloid beta protein 42 activates MAP3K5.
  Fe2+ activates CDK5.
  CDK5 activates GSK3B.
  CDK5 activates MAPT by phosphorylation.
  CDK5R1 activates MAPT by phosphorylation.
  CASP3 activates MAPT.
  CASP7 activates MAPT.
  PSEN1 activates GSK3B.
  GSK3B inhibits KLC1 group (KLC1, KIF5B, KIF5A, KLC4, KIF5C, KLC2, KLC3) by phosphorylation.
  [Protein]-N(epsilon)-(carboxymethyl)lysine/[Protein]-N(epsilon)-(carboxyethyl)lysine/[Protein]-pyrraline activates AGER.
  AMBRA1 activates BECN1/BECN2 by phosphorylation.
  TNF activates TNFRSF1A.
  INS activates INSR.
  INSR activates IRS2/IRS1/IRS4 by phosphorylation.
  IRS2/IRS1/IRS4 activates PIK3CB group (PIK3CB, PIK3R1, PIK3CA, PIK3CD, PIK3R2, 100856339 [PIK3R1_2_3]).
  PIK3CB group activates Phosphatidylinositol-3,4,5-trisphosphate.
  Phosphatidylinositol-3,4,5-trisphosphate activates AKT3/AKT2/AKT1.
  EIF2AK2 inhibits IRS2/IRS1/IRS4 by phosphorylation.
  MAPK9/MAPK8/MAPK10 inhibits IRS2/IRS1/IRS4 by phosphorylation.
  CHUK/IKBKB inhibits IRS2/IRS1/IRS4 by phosphorylation.
  MTOR inhibits the complex of ULK1/ULK2 + ATG13 + RB1CC1 + ATG101 by phosphorylation.
  The complex of BECN1/BECN2 + PIK3R4 + PIK3C3 + ATG14 + NRBF2 activates 1-Phosphatidyl-1D-myo-inositol 3-phosphate.
  1-Phosphatidyl-1D-myo-inositol 3-phosphate activates WIPI1/WIPI2.
  ATG2B/ATG2A binds WIPI1/WIPI2.

Genes
  100683724: glyceraldehyde-3-phosphate dehydrogenase-like isoform X1 [K00134; EC 1.2.1.12]
  100685666: LOW QUALITY PROTEIN: glyceraldehyde-3-phosphate dehydrogenase-like isoform X3 [K00134; EC 1.2.1.12]
  100688969: glyceraldehyde-3-phosphate dehydrogenase-like isoform X1 [K00134; EC 1.2.1.12]
  102151775: LOW QUALITY PROTEIN: glyceraldehyde-3-phosphate dehydrogenase-like isoform X1 [K00134; EC 1.2.1.12]
  102152592: LOW QUALITY PROTEIN: glyceraldehyde-3-phosphate dehydrogenase-like [K00134; EC 1.2.1.12]
  102154094: glyceraldehyde-3-phosphate dehydrogenase-like [K00134; EC 1.2.1.12]
  106558049: glyceraldehyde-3-phosphate dehydrogenase-like [K00134; EC 1.2.1.12]
  106558132: glyceraldehyde-3-phosphate dehydrogenase-like isoform X1 [K00134; EC 1.2.1.12]
  106558345: LOW QUALITY PROTEIN: glyceraldehyde-3-phosphate dehydrogenase-like isoform X4 [K00134; EC 1.2.1.12]
  106559470: glyceraldehyde-3-phosphate dehydrogenase-like [K00134; EC 1.2.1.12]
  106559694: LOW QUALITY PROTEIN: glyceraldehyde-3-phosphate dehydrogenase-like isoform X1 [K00134; EC 1.2.1.12]
  106560188: glyceraldehyde-3-phosphate dehydrogenase-like isoform X1 [K00134; EC 1.2.1.12]
  111089999: glyceraldehyde-3-phosphate dehydrogenase-like isoform X1 [K00134; EC 1.2.1.12]
  111094513: LOW QUALITY PROTEIN: glyceraldehyde-3-phosphate dehydrogenase-like isoform X5 [K00134; EC 1.2.1.12]
  GAPDH (403755): glyceraldehyde-3-phosphate dehydrogenase [K00134; EC 1.2.1.12]
  477441: glyceraldehyde-3-phosphate dehydrogenase-like isoform X1 [K00134; EC 1.2.1.12]
  481849: glyceraldehyde-3-phosphate dehydrogenase-like [K00134; EC 1.2.1.12]
  610338: LOW QUALITY PROTEIN: glyceraldehyde-3-phosphate dehydrogenase-like [K00134; EC 1.2.1.12]
  WNT2B (483220): protein Wnt-2b [K00182]
  WNT2 (612141): protein Wnt-2 [K00182]
  SDHA (478634): succinate dehydrogenase [ubiquinone] flavoprotein subunit, mitochondrial isoform X1 [K00234; EC 1.3.5.1]
  SDHB (478217): succinate dehydrogenase [ubiquinone] iron-sulfur subunit, mitochondrial [K00235; EC 1.3.5.1]
  SDHC (478983): succinate dehydrogenase cytochrome b560 subunit, mitochondrial [K00236]
  WNT3A (482208): protein Wnt-3a [K00312]
  WNT3 (609107): proto-oncogene Wnt-3 [K00312]
  WNT4 (612367): protein Wnt-4 isoform X1 [K00408]
  UQCRFS1 (476503): cytochrome b-c1 complex subunit Rieske, mitochondrial [K00411; EC 7.1.1.8]
  CYTB (804486): cytochrome b [K00412]
  CYC1 (475121): cytochrome c1, heme protein, mitochondrial [K00413]
  UQCRC1 (608455): cytochrome b-c1 complex subunit 1, mitochondrial isoform X1 [K00414]
  UQCRC2 (479815): cytochrome b-c1 complex subunit 2, mitochondrial [K00415]
  UQCRH (608530): cytochrome b-c1 complex subunit 6, mitochondrial isoform X1 [K00416]
  100683828: ubiquinol-cytochrome c reductase subunit 7 [K00417]
  UQCRQ (609744): cytochrome b-c1 complex subunit 8 [K00418]
  UQCR10 (486347): cytochrome b-c1 complex subunit 9 isoform X1 [K00419]
  UQCR11 (611791): cytochrome b-c1 complex subunit 10 [K00420]
  WNT5A (484721): protein Wnt-5a precursor [K00444]
  WNT5B (486756): protein Wnt-5b [K00444]
  WNT6 (488527): protein Wnt-6 [K00445]
  WNT7B (481206): protein Wnt-7b isoform X4 [K00572]
  WNT7A (607180): protein Wnt-7a [K00572]
  WNT8A (100855884): protein Wnt-8a isoform X2 [K00714]
  WNT8B (486841): protein Wnt-8b [K00714]
  PIK3C3 (490477): phosphatidylinositol 3-kinase catalytic subunit type 3 [K00914; EC 2.7.1.137]
  PIK3CB (477085): phosphatidylinositol 4,5-bisphosphate 3-kinase catalytic subunit beta isoform [K00922; EC 2.7.1.153]
  PIK3CG (483266): phosphatidylinositol 4,5-bisphosphate 3-kinase catalytic subunit gamma isoform isoform X2 [K00922; EC 2.7.1.153]
  PIK3CA (488084): phosphatidylinositol 4,5-bisphosphate 3-kinase catalytic subunit alpha isoform [K00922; EC 2.7.1.153]
  PIK3CD (489644): phosphatidylinositol 4,5-bisphosphate 3-kinase catalytic subunit delta isoform isoform X3 [K00922; EC 2.7.1.153]
  LPL (403626): lipoprotein lipase [K01059; EC 3.1.1.34]
  WNT9A (482209): protein Wnt-9a isoform X1 [K01064]
  WNT9B (490919): protein Wnt-9b [K01064]
  WNT10B (486561): protein Wnt-10b [K01357]
  WNT10A (488528): protein Wnt-10a [K01357]
  CAPN1 (483745): calpain-1 catalytic subunit [K01367; EC 3.4.22.52]
  WNT11 (485183): protein Wnt-11 [K01384]
  MME (477120): neprilysin [K01389; EC 3.4.24.11]
  IDE (477768): insulin-degrading enzyme [K01408; EC 3.4.24.56]
  WNT16 (612328): protein Wnt-16 isoform X3 [K01558]
  APAF1 (482620): apoptotic protease-activating factor 1 isoform X1 [K02084]
  APC (479139): adenomatous polyposis coli protein isoform X1 [K02085]
  APC2 (485084): adenomatous polyposis coli protein 2 isoform X3 [K02085]
  CDK5 (475537): cyclin-dependent-like kinase 5 [K02090; EC 2.7.11.22]
  CTNNB1 (477032): catenin beta-1 [K02105]
  ATP8 (804487): ATP synthase F0 subunit 8 [K02125]
  ATP6 (804488): ATP synthase F0 subunit 6 [K02126]
  100682717: F-type H+-transporting ATPase subunit c [K02128]
  100685007: F-type H+-transporting ATPase subunit c [K02128]
  100685227: F-type H+-transporting ATPase subunit c [K02128]
  102154372: F-type H+-transporting ATPase subunit c [K02128]
  119872478: ATP synthase F(0) complex subunit C2, mitochondrial-like [K02128]
  ATP5MC2 (477595): ATP synthase F(0) complex subunit C2, mitochondrial isoform X1 [K02128]
  ATP5MC3 (478807): ATP synthase F(0) complex subunit C3, mitochondrial [K02128]
  ATP5MC1 (491061): ATP synthase F(0) complex subunit C1, mitochondrial [K02128]
  610725: F-type H+-transporting ATPase subunit c [K02128]
  100682783: F-type H+-transporting ATPase subunit 6 [K02131]
  100685720: F-type H+-transporting ATPase subunit 6 [K02131]
  ATP5F1A (480149): ATP synthase subunit alpha, mitochondrial [K02132]
  487689: F-type H+-transporting ATPase subunit alpha [K02132]
  ATP5F1B (403669): ATP synthase subunit beta, mitochondrial [K02133; EC 7.1.2.2]
  ATP5F1D (476756): ATP synthase subunit delta, mitochondrial [K02134]
  ATP5F1E (102153397): ATP synthase subunit epsilon, mitochondrial [K02135]
  ATP5F1C (478009): ATP synthase subunit gamma, mitochondrial isoform X1 [K02136]
  ATP5PO (478410): ATP synthase subunit O, mitochondrial [K02137]
  100684996: F-type H+-transporting ATPase subunit d [K02138]
  102151342: F-type H+-transporting ATPase subunit d [K02138]
  119870484: F-type H+-transporting ATPase subunit d [K02138]
  482600: F-type H+-transporting ATPase subunit d [K02138]
  AXIN1 (490099): axin-1 isoform X1 [K02157]
  BAD (483763): bcl2-associated agonist of cell death [K02158]
  DKK2 (478502): dickkopf-related protein 2 [K02165]
  DKK4 (607210): dickkopf-related protein 4 [K02165]
  DKK1 (609600): dickkopf-related protein 1 [K02165]
  102153034: calmodulin-like protein 3 [K02183]
  CALM2 (474584): calmodulin-2 [K02183]
  CALM3 (476428): calmodulin-3 isoform X2 [K02183]
  CALML4 (478351): calmodulin-like protein 4 isoform X2 [K02183]
  CALM1 (480416): calmodulin-1 [K02183]
  CALML5 (487146): calmodulin-like protein 5 [K02183]
  CALML6 (607269): calmodulin-like protein 6 isoform X1 [K02183]
  CASP3 (403567): caspase-3 isoform X2 [K02187; EC 3.4.22.56]
  FZD2 (490937): frizzled-2 [K02235]
  COX1 (804478): cytochrome c oxidase subunit I [K02256; EC 7.1.1.9]
  COX2 (804479): cytochrome c oxidase subunit II [K02261]
  COX3 (804480): cytochrome c oxidase subunit III [K02262]
  COX4I1 (479623): cytochrome c oxidase subunit 4 isoform 1, mitochondrial [K02263]
  COX4I2 (485825): cytochrome c oxidase subunit 4 isoform 2, mitochondrial isoform X2 [K02263]
  COX5A (478370): cytochrome c oxidase subunit 5A, mitochondrial [K02264]
  COX5B (474567): cytochrome c oxidase subunit 5B [K02265]
  102156968: cytochrome c oxidase subunit 6a [K02266]
  477508: cytochrome c oxidase subunit 6a [K02266]
  COX6A2 (479780): cytochrome c oxidase subunit 6A2, mitochondrial [K02266]
  100686580: cytochrome c oxidase subunit 6b [K02267]
  102156642: cytochrome c oxidase subunit 6b [K02267]
  119870901: cytochrome c oxidase subunit 6b [K02267]
  612644: cytochrome c oxidase subunit 6b [K02267]
  100686500: cytochrome c oxidase subunit 7a [K02270]
  119863903: cytochrome c oxidase subunit 7a [K02270]
  COX7A2L (475739): cytochrome c oxidase subunit 7A-related protein, mitochondrial isoform X3 [K02270]
  COX7A1 (612614): cytochrome c oxidase subunit 7A1, mitochondrial isoform X1 [K02270]
  100683076: cytochrome c oxidase subunit 7b [K02271]
  100684842: cytochrome c oxidase subunit 7b [K02271]
  100684983: cytochrome c oxidase subunit 7b [K02271]
  100686510: cytochrome c oxidase subunit 7b [K02271]
  COX7B2 (100687434): cytochrome c oxidase subunit 7B2, mitochondrial [K02271]
  102152785: cytochrome c oxidase subunit 7b [K02271]
  102151754: cytochrome c oxidase subunit 7c [K02272]
  102153059: cytochrome c oxidase subunit 7c [K02272]
  102155410: cytochrome c oxidase subunit 7c [K02272]
  COX7C (609990): cytochrome c oxidase subunit 7c [K02272]
  106558390: cytochrome c oxidase subunit 8 [K02273]
  COX8A (476040): cytochrome c oxidase subunit 8A, mitochondrial [K02273]
  FZD3 (486093): frizzled-3 isoform X1 [K02329]
  DVL1 (100855811): segment polarity protein dishevelled homolog DVL-1 isoform X2 [K02353]
  DVL3 (478650): segment polarity protein dishevelled homolog DVL-3 isoform X1 [K02353]
  DVL2 (489464): segment polarity protein dishevelled homolog DVL-2 isoform X4 [K02353]
  FZD4 (485149): frizzled-4 [K02354]
  FADD (611694): FAS-associated death domain protein isoform X1 [K02373]
  119863906: LOW QUALITY PROTEIN: frizzled-5 [K02375]
  FZD8 (487073): frizzled-8 [K02375]
  FZD6 (403610): frizzled-6 precursor [K02376]
  FZD1 (482294): frizzled-1 [K02432]
  FZD7 (488478): frizzled-7 [K02432]
  NFKB1 (442859): nuclear factor NF-kappa-B p105 subunit [K02580]
  100856339: phosphatidylinositol 3-kinase regulatory subunit gamma isoform X1 [K02649]
  PIK3R1 (487235): phosphatidylinositol 3-kinase regulatory subunit alpha isoform X1 [K02649]
  PIK3R2 (609956): phosphatidylinositol 3-kinase regulatory subunit beta [K02649]
  PIK3R5 (612805): phosphoinositide 3-kinase regulatory subunit 5 isoform X1 [K02649]
  100683681: proteasome subunit alpha type-1-like [K02725; EC 3.4.25.1]
  100686432: proteasome subunit alpha type-1 [K02725; EC 3.4.25.1]
  102152879: proteasome subunit alpha type-1-like [K02725; EC 3.4.25.1]
  PSMA1 (476867): proteasome subunit alpha type-1 [K02725; EC 3.4.25.1]
  610188: proteasome subunit alpha type-1-like [K02725; EC 3.4.25.1]
  PSMA2 (475870): proteasome subunit alpha type-2 [K02726; EC 3.4.25.1]
  PSMA3 (480338): proteasome subunit alpha type-3 [K02727; EC 3.4.25.1]
  100687556: LOW QUALITY PROTEIN: proteasome subunit alpha type-4 [K02728; EC 3.4.25.1]
  PSMA4 (119874448): proteasome subunit alpha type-4 [K02728; EC 3.4.25.1]
  PSMA5 (100856348): proteasome subunit alpha type-5 [K02729; EC 3.4.25.1]
  100686569: LOW QUALITY PROTEIN: proteasome subunit alpha type-6-like [K02730; EC 3.4.25.1]
  100687060: LOW QUALITY PROTEIN: proteasome subunit alpha type-6-like [K02730; EC 3.4.25.1]
  PSMA6 (480290): proteasome subunit alpha type-6 isoform X2 [K02730; EC 3.4.25.1]
  PSMA8 (100856395): proteasome subunit alpha-type 8 isoform X1 [K02731; EC 3.4.25.1]
  PSMA7 (404305): proteasome subunit alpha type-7 [K02731; EC 3.4.25.1]
  PSMB1 (475040): proteasome subunit beta type-1 [K02732; EC 3.4.25.1]
  PSMB2 (475338): proteasome subunit beta type-2 isoform X2 [K02734; EC 3.4.25.1]
  PSMB3 (480537): proteasome subunit beta type-3 [K02735; EC 3.4.25.1]
  PSMB4 (475848): proteasome subunit beta type-4 [K02736; EC 3.4.25.1]
  PSMB5 (100855659): proteasome subunit beta type-5 [K02737; EC 3.4.25.1]
  PSMB6 (607466): proteasome subunit beta type-6 [K02738; EC 3.4.25.1]
  PSMB7 (100686423): proteasome subunit beta type-7 [K02739; EC 3.4.25.1]
  HRAS (403735): GTPase HRas isoform 1 [K02833]
  FZD10 (486232): frizzled-10 [K02842]
  FZD9 (489809): frizzled-9 [K02842]
  PSMD2 (478654): 26S proteasome non-ATPase regulatory subunit 2 [K03028]
  PSMD4 (100192385): 26S proteasome non-ATPase regulatory subunit 4 [K03029]
  PSMD14 (478765): 26S proteasome non-ATPase regulatory subunit 14 [K03030]
  PSMD8 (476470): 26S proteasome non-ATPase regulatory subunit 8 [K03031]
  PSMD1 (100683530): 26S proteasome non-ATPase regulatory subunit 1 [K03032]
  PSMD3 (491018): 26S proteasome non-ATPase regulatory subunit 3 [K03033]
  PSMD12 (480465): 26S proteasome non-ATPase regulatory subunit 12 isoform X2 [K03035]
  PSMD11 (480610): 26S proteasome non-ATPase regulatory subunit 11 [K03036]
  PSMD6 (484700): 26S proteasome non-ATPase regulatory subunit 6 isoform X2 [K03037]
  PSMD7 (479671): 26S proteasome non-ATPase regulatory subunit 7 [K03038]
  PSMD13 (475934): 26S proteasome non-ATPase regulatory subunit 13 [K03039]
  PSMC2 (475896): 26S proteasome regulatory subunit 7 [K03061]
  PSMC1 (100688636): 26S proteasome regulatory subunit 4 [K03062]
  PSMC4 (100855613): 26S proteasome regulatory subunit 6B [K03063]
  100687259: 26S proteasome regulatory subunit 10B [K03064]
  PSMC6 (478522): 26S proteasome regulatory subunit 10B isoform X1 [K03064]
  100687152: 26S proteasome regulatory subunit 6A-like [K03065]
  PSMC3 (475980): 26S proteasome regulatory subunit 6A [K03065]
  PSMC5 (480478): 26S proteasome regulatory subunit 8 isoform X1 [K03066]
  LRP5 (100306933): low-density lipoprotein receptor-related protein 5 isoform X1 [K03068]
